L-selenocysteine biosynthesis II (archaea and eukaryotes) in Ectocarpus subulatus
Subsystem of phaeogem Ectocarpus subulatus, a genome-scale metabolic model of Ectocarpus subulatus. It holds 4 reactions and 13 genes.

- H2O + selenide + ATP -> selenophosphate + phosphate + AMP in the cytosol. ATP:selenide, water phosphotransferase, encoded by (EsuBft1641_3) or (EsuBft292_10).
- an O-phospho-L-seryl-[tRNASec] + selenophosphate + H2O -> an L-selenocysteinyl-[tRNAsec] + 2 phosphate in the cytosol. MMPSepSecS, encoded by EsuBft368_5.
- a tRNAsec + ATP + L-serine -> an L-seryl-[tRNAsec] + diphosphate + AMP in the cytosol. RXN0-2161, encoded by (EsuBft507_7) or (EsuBft1471_3) or (EsuBft1163_10) or (EsuBft346_4) or (EsuBft487_10) or (EsuBft147_19) or (EsuBft4667_2) or (EsuBft487_11).
- an L-seryl-[tRNAsec] + ATP <-> an O-phospho-L-seryl-[tRNASec] + ADP + H+ in the cytosol. ATP:L-seryl-tRNASec O-phosphotransferase, encoded by (EsuBft1114_2) or (EsuBft5133_3).